Glycerol degradation via glycerol kinase pathway in Xenorhabdus eapokensis

Class: Polyol metabolism. Proteins placed by automatic annotation (unreviewed entries).

Sub-pathway: sn-glycerol 3-phosphate from glycerol
Step 1 of 1: glycerol kinase (EC 2.7.1.30). Genes: glpK (Xedl_02611, A0A1Q5TNX6)
  glycerol + ATP = sn-glycerol 3-phosphate + ADP + H(+) [RHEA:21644]
